UDP-alpha-D-glucuronate biosynthesis in Streptomyces venezuelae ATCC 10712

Class: Nucleotide-sugar biosynthesis. Proteins placed by automatic annotation (unreviewed entries).

Sub-pathway: UDP-alpha-D-glucuronate from UDP-alpha-D-glucose
Step 1 of 1: UDP-glucose 6-dehydrogenase (EC 1.1.1.22). Genes: SVEN_2793 (F2R628)
  UDP-alpha-D-glucose + 2 NAD(+) + H2O = UDP-alpha-D-glucuronate + 2 NADH + 3 H(+) [RHEA:23596]
